Propanoate degradation in Bifidobacterium apousia

Class: Organic acid metabolism. Proteins placed by automatic annotation (unreviewed entries).

Member: aconitate hydratase (EC 4.2.1.3). Genes: acnA (FPK30_04985, A0A556R474)
  citrate = D-threo-isocitrate [RHEA:10336]
Member: 3-isopropylmalate dehydratase (EC 4.2.1.33). Genes: leuC (FPK30_03400, A0A556R3E9)
  (2R,3S)-3-isopropylmalate = (2S)-2-isopropylmalate [RHEA:32287]
